Organism: Cronobacter sakazakii ATCC BAA-894. Proteins placed by automatic annotation (unreviewed entries).

Member: pyruvate, water dikinase (EC 2.7.9.2). Genes: ESA_02102 (A7MP10)
  pyruvate + ATP + H2O = phosphoenolpyruvate + AMP + phosphate + 2 H(+) [RHEA:11364]
Member: triose-phosphate isomerase (EC 5.3.1.1). Genes: tpiA (ESA_03885, A7MNF2)
  D-glyceraldehyde 3-phosphate = dihydroxyacetone phosphate [RHEA:18585]

Pathway: gluconeogenesis (carbohydrate biosynthesis) in Cronobacter sakazakii ATCC BAA-894.
